Malonyl-CoA biosynthesis in Roseivivax halodurans JCM 10272

Class: Lipid metabolism. Proteins placed by automatic annotation (unreviewed entries).

Sub-pathway: malonyl-CoA from acetyl-CoA
Step 1 of 1: biotin carboxylase (EC 6.3.4.14). Genes: OCH239_05050 (X7EE50)
  N(6)-biotinyl-L-lysyl-[protein] + hydrogencarbonate + ATP = N(6)-carboxybiotinyl-L-lysyl-[protein] + ADP + phosphate + H(+) [RHEA:13501]
Step 1 of 1: acetyl-CoA carboxytransferase (EC 2.1.3.15). Genes: accD (OCH239_13165, X7EAK9), accA (OCH239_18470, X7EH48)
  N(6)-carboxybiotinyl-L-lysyl-[protein] + acetyl-CoA = N(6)-biotinyl-L-lysyl-[protein] + malonyl-CoA [RHEA:54728]
